Organism: Flammeovirga aprica JL-4. Proteins placed by automatic annotation (unreviewed entries).

Sub-pathway: chorismate from D-erythrose 4-phosphate and phosphoenolpyruvate
Step 3 of 7: 3-dehydroquinate dehydratase (EC 4.2.1.10). Genes: aroQ (HHU12_16220, A0A7X9XAD5)
  3-dehydroquinate = 3-dehydroshikimate + H2O [RHEA:21096]
Step 5 of 7: shikimate kinase (EC 2.7.1.71). Genes: aroK (HHU12_09955, A0A7X9RRV0)
  shikimate + ATP = 3-phosphoshikimate + ADP + H(+) [RHEA:13121]
Step 6 of 7: 3-phosphoshikimate 1-carboxyvinyltransferase (EC 2.5.1.19). Genes: aroA (HHU12_05145, A0A7X9P0M9)
  3-phosphoshikimate + phosphoenolpyruvate = 5-O-(1-carboxyvinyl)-3-phosphoshikimate + phosphate [RHEA:21256]
Step 7 of 7: chorismate synthase (EC 4.2.3.5). Genes: aroC (HHU12_30875, A0A7X9S0Z6)
  5-O-(1-carboxyvinyl)-3-phosphoshikimate = chorismate + phosphate [RHEA:21020]

Pathway: chorismate biosynthesis (metabolic intermediate biosynthesis) in Flammeovirga aprica JL-4.
